Organism: Agreia COWG, genome GCF_904528075.1 (Actinomycetota); 6 of 10 orthologous groups of one pathway present.

- ThrA, Homoserine dehydrogenase (COG0460; EC 1.1.1.3): AGREI_RS08960 (WP_202562887.1, 447 aa)
  (1) L-homoserine + NAD(+) = L-aspartate 4-semialdehyde + NADH + H(+). (2) L-homoserine + NADP(+) = L-aspartate 4-semialdehyde + NADPH + H(+)
- MetC, Cystathionine gamma-synthase (COG0626; EC 2.5.1.48): AGREI_RS02890 (WP_202566040.1, 385 aa)
  O-succinyl-L-homoserine + L-cysteine = L,L-cystathionine + succinate + H(+)
- MET2, Homoserine O-acetyltransferase (COG2021; EC 2.3.1.31): AGREI_RS09125 (WP_202562921.1, 404 aa)
  L-homoserine + acetyl-CoA = O-acetyl-L-homoserine + CoA
- MET17, O-acetylhomoserine sulfhydrylase (COG2873; EC 2.5.1.49): AGREI_RS03050 (WP_202566066.1, 444 aa), AGREI_RS09120 (WP_202562919.1, 442 aa)
  O-acetyl-L-homoserine + methanethiol = L-methionine + acetate + H(+)
- MetE, Methionine synthase II (cobalamin-independent) (COG0620; EC 2.1.1.14): AGREI_RS10485 (WP_202563652.1, 342 aa)
  5-methyltetrahydropteroyltri-L-glutamate + L-homocysteine = tetrahydropteroyltri-L-glutamate + L-methionine
- MetK, S-adenosylmethionine synthetase (COG0192; EC 2.5.1.6): AGREI_RS07525 (WP_202567070.1, 398 aa)
  L-methionine + ATP + H2O = S-adenosyl-L-methionine + phosphate + diphosphate
Not found in this genome: MetA (COG1897), MetH1 (COG0646), MetH2 (COG1410), MetK2 (COG1812)

Pathway or system: Methionine biosynthesis.
